L-proline biosynthesis in Candidatus Sodalis pierantonii str. SOPE

Class: Amino-acid biosynthesis. Proteins placed by automatic annotation (unreviewed entries).

Sub-pathway: L-proline from L-glutamate 5-semialdehyde
Step 1 of 1: pyrroline-5-carboxylate reductase (EC 1.5.1.2). Genes: proC (SOPEG_3864, W0HS63)
  L-proline + NADP(+) = (S)-1-pyrroline-5-carboxylate + NADPH + 2 H(+) [RHEA:14109]
  L-proline + NAD(+) = (S)-1-pyrroline-5-carboxylate + NADH + 2 H(+) [RHEA:14105]
